Solute transport > carrier-mediated transport
Salvia bowleyana, MapMan bin assignment (PLAZA 5.0)

Identifier: 24.2
Parent bin: Solute transport
Child terms with annotated genes: Solute transport > carrier-mediated transport > DMT superfamily (127); Solute transport > carrier-mediated transport > OPT family (22); Solute transport > carrier-mediated transport > ZIP family (16); Solute transport > carrier-mediated transport > VIT family (13); Solute transport > carrier-mediated transport > solute transporter (MTCC) (90); Solute transport > carrier-mediated transport > maltose transporter (MEX) (2); Solute transport > carrier-mediated transport > anion channel / anion:proton antiporter (CLC) (6); Solute transport > carrier-mediated transport > nucleoside transporter (ENT) (6); Solute transport > carrier-mediated transport > phosphate transporter (PHT2) (1); Solute transport > carrier-mediated transport > glycerate:glycolate transporter (PLGG1) (1); Solute transport > carrier-mediated transport > potassium/sodium cation transporter (HKT) (3); Solute transport > carrier-mediated transport > MFS superfamily (224); Solute transport > carrier-mediated transport > manganese/calcium cation transporter (BICAT) (2); Solute transport > carrier-mediated transport > MPC pyruvate carrier complex (6); Solute transport > carrier-mediated transport > plastidial nitrite transporter (NITR2) (1); Solute transport > carrier-mediated transport > plastidial iron permease (PIC1) (1); Solute transport > carrier-mediated transport > choline transporter (CHER/CTL1) (1); Solute transport > carrier-mediated transport > APC superfamily (134); Solute transport > carrier-mediated transport > MOP superfamily (65); Solute transport > carrier-mediated transport > BART superfamily (34); Solute transport > carrier-mediated transport > TOC superfamily (35); Solute transport > carrier-mediated transport > IT superfamily (15); Solute transport > carrier-mediated transport > CPA superfamily (23); Solute transport > carrier-mediated transport > CDF superfamily (36)

Solute transport > carrier-mediated transport > DMT superfamily (127):
SalBow2G3041, SalBow8G3542, SalBow7G3486, SalBow4G1903, SalBow6G6767, SalBow1G2564, SalBow1G5692, SalBow6G2255, SalBow7G3235, SalBow8G1507, SalBow6G1800, SalBow1G3692, SalBow5G3164, SalBow5G3973, SalBow7G1087, SalBow3G1489, SalBow4G0739, SalBow3G1759, SalBow7G1506, SalBow6G7143, SalBow6G0740, SalBow5G3009, SalBow3G3142, SalBow6G1301, SalBow1G0461,
SalBow6G1493, SalBow7G0872, SalBow2G2925, SalBow6G5169, SalBow6G4541, SalBow8G5052, SalBow6G5690, SalBow5G0477, SalBow1G7182, SalBow2G2981, SalBow8G3932, SalBow2G3258, SalBow7G3285, SalBow7G2906, SalBow7G0362, SalBow6G3092, SalBow7G1070, SalBow7G0386, SalBow4G1052, SalBow4G2108, SalBow4G2925, SalBow3G4600, SalBow5G4727, SalBow6G3261, SalBow8G0410,
SalBow6G7094, SalBow8G3987, SalBow6G3291, SalBow7G0371, SalBow4G3003, SalBow5G3373, SalBow8G3046, SalBow7G1756, SalBow1G4925, SalBow5G3634, SalBow6G1706, SalBow3G0609, SalBow7G3699, SalBow1G4040, SalBow2G3318, SalBow1G7879, SalBow8G4614, SalBow6G3104, SalBow4G3021, SalBow5G0429, SalBow6G0353, SalBow2G1022, SalBow2G1057, SalBow1G1424, SalBow8G1556,
SalBow7G0228, SalBow3G4169, SalBow6G0606, SalBow6G2355, SalBow2G3309, SalBow7G0987, SalBow8G5029, SalBow1G3148, SalBow6G5434, SalBow2G3286, SalBow1G0637, SalBow8G5304, SalBow6G1120, SalBow2G1706, SalBow5G4805, SalBow3G1943, SalBow7G4705, SalBow5G1090, SalBow3G1276, SalBow6G5441, SalBow6G1353, SalBow7G2674, SalBow4G1836, SalBow8G2989, SalBow6G6795,
SalBow8G3105, SalBow2G2827, SalBow1G7648, SalBow8G4854, SalBow7G4018, SalBow6G0080, SalBow5G4706, SalBow3G3398, SalBow7G1641, SalBow3G2976, SalBow6G4820, SalBow6G2023, SalBow1G4468, SalBow4G1169, SalBow3G4620, SalBow8G4770, SalBow7G0732, SalBow7G3378, SalBow2G2485, SalBow8G0737, SalBow7G3868, SalBow2G1983, SalBow7G1552, SalBow6G5659, SalBow7G2873,
SalBow5G2903, SalBow7G1457

Solute transport > carrier-mediated transport > OPT family (22):
SalBow2G3055, SalBow2G1422, SalBow8G4878, SalBow6G0156, SalBow5G3566, SalBow5G5731, SalBow5G4006, SalBow2G1398, SalBow5G0017, SalBow1G8667, SalBow7G4536, SalBow4G2496, SalBow4G0171, SalBow8G4719, SalBow5G0088, SalBow6G4303, SalBow1G5674, SalBow3G3302, SalBow2G1497, SalBow8G5006, SalBow2G0447, SalBow5G5188

Solute transport > carrier-mediated transport > ZIP family (16):
- SalBow1G5855
- SalBow2G0750
- SalBow2G3020
- SalBow3G4269
- SalBow3G4381
- SalBow4G2272
- SalBow6G2214
- SalBow7G0028
- SalBow7G2017
- SalBow7G2119
- SalBow7G2709
- SalBow7G3036
- SalBow7G4810
- SalBow8G3541
- SalBow8G4470
- SalBow8G5579

Solute transport > carrier-mediated transport > VIT family (13):
SalBow2G0350, SalBow3G1346, SalBow4G0609, SalBow5G0383, SalBow5G1486, SalBow5G1656, SalBow5G2626, SalBow5G3353, SalBow5G3964, SalBow6G0081, SalBow6G4008, SalBow6G4650, SalBow7G1110

Solute transport > carrier-mediated transport > solute transporter (MTCC) (90):
- SalBow3G3807
- SalBow6G6517
- SalBow3G2097
- SalBow3G2134
- SalBow6G1760
- SalBow4G1454
- SalBow5G0349
- SalBow3G0294
- SalBow7G2168
- SalBow2G0887
- SalBow1G0335
- SalBow3G3782
- SalBow7G0648
- SalBow7G3933
- SalBow1G3851
- SalBow4G1149
- SalBow6G5731
- SalBow1G4844
- SalBow2G0431
- SalBow4G2618
- SalBow3G3678
- SalBow7G3969
- SalBow3G3672
- SalBow8G5134
- SalBow5G0145
- SalBow6G2326
- SalBow5G4740
- SalBow2G0831
- SalBow6G2493
- SalBow1G2176
- SalBow1G8336
- SalBow2G2392
- SalBow2G2582
- SalBow2G0085
- SalBow1G4586
- SalBow3G2391
- SalBow5G3303
- SalBow5G5668
- SalBow6G3971
- SalBow6G6002
- SalBow6G5352
- SalBow5G2388
- SalBow8G3347
- SalBow8G4389
- SalBow4G2874
- SalBow4G0689
- SalBow5G3108
- SalBow2G0092
- SalBow5G0630
- SalBow5G2258
- SalBow5G0195
- SalBow5G5005
- SalBow8G4402
- SalBow3G1878
- SalBow3G0769
- SalBow6G6637
- SalBow5G2069
- SalBow3G0681
- SalBow5G4026
- SalBow5G0258
- SalBow5G2160
- SalBow3G4170
- SalBow5G3098
- SalBow4G0228
- SalBow1G2036
- SalBow2G3458
- SalBow2G0255
- SalBow3G0579
- SalBow3G3834
- SalBow6G3436
- SalBow8G2498
- SalBow5G2169
- SalBow3G4597
- SalBow8G2584
- SalBow3G2691
- SalBow8G0026
- SalBow7G3694
- SalBow5G5054
- SalBow5G5395
- SalBow5G2029
- SalBow1G1021
- SalBow3G2796
- SalBow4G2046
- SalBow5G3067
- SalBow1G3261
- SalBow6G6672
- SalBow2G1124
- SalBow8G4316
- SalBow5G0835
- SalBow7G3935

Solute transport > carrier-mediated transport > maltose transporter (MEX) (2):
SalBow7G2700, SalBow6G3313

Solute transport > carrier-mediated transport > anion channel / anion:proton antiporter (CLC) (6):
SalBow6G4435, SalBow5G5613, SalBow4G1654, SalBow5G2083, SalBow7G2987, SalBow3G0950

Solute transport > carrier-mediated transport > nucleoside transporter (ENT) (6):
- SalBow1G4366
- SalBow2G1778
- SalBow7G0341
- SalBow7G0514
- SalBow7G2513
- SalBow7G4590

Solute transport > carrier-mediated transport > phosphate transporter (PHT2) (1):
SalBow2G2862

Solute transport > carrier-mediated transport > glycerate:glycolate transporter (PLGG1) (1):
SalBow1G1967

Solute transport > carrier-mediated transport > potassium/sodium cation transporter (HKT) (3):
- SalBow6G2778
- SalBow5G5420
- SalBow5G5225

Solute transport > carrier-mediated transport > MFS superfamily (224):
SalBow1G0086, SalBow1G0127, SalBow1G1321, SalBow1G1416, SalBow1G1435, SalBow1G2698, SalBow1G2983, SalBow1G3312, SalBow1G3315, SalBow1G3412, SalBow1G4398, SalBow1G4772, SalBow1G5121, SalBow1G5330, SalBow1G5578, SalBow1G5637, SalBow1G5700, SalBow1G6015, SalBow1G6293, SalBow1G7150, SalBow1G7329, SalBow1G7630, SalBow1G7823, SalBow1G8274, SalBow2G0278,
SalBow2G0416, SalBow2G0458, SalBow2G0506, SalBow2G0614, SalBow2G0651, SalBow2G0729, SalBow2G1062, SalBow2G1259, SalBow2G1570, SalBow2G1990, SalBow2G2045, SalBow2G2134, SalBow2G2509, SalBow2G2512, SalBow2G2617, SalBow2G2637, SalBow2G2684, SalBow2G2743, SalBow2G2857, SalBow2G2885, SalBow2G3202, SalBow2G3452, SalBow2G3594, SalBow3G0030, SalBow3G0123,
SalBow3G0148, SalBow3G0172, SalBow3G0347, SalBow3G0493, SalBow3G0510, SalBow3G0530, SalBow3G0922, SalBow3G1077, SalBow3G1137, SalBow3G1412, SalBow3G1469, SalBow3G1485, SalBow3G1906, SalBow3G1923, SalBow3G1990, SalBow3G2399, SalBow3G2713, SalBow3G2737, SalBow3G2825, SalBow3G3082, SalBow3G3319, SalBow3G3803, SalBow3G4312, SalBow3G4372, SalBow3G4491,
SalBow4G0257, SalBow4G1061, SalBow4G1313, SalBow4G1319, SalBow4G1603, SalBow4G1648, SalBow4G1679, SalBow4G1948, SalBow4G2391, SalBow4G2996, SalBow4G3221, SalBow5G0174, SalBow5G0181, SalBow5G0925, SalBow5G1054, SalBow5G1091, SalBow5G1204, SalBow5G1365, SalBow5G1483, SalBow5G1627, SalBow5G1828, SalBow5G2277, SalBow5G2285, SalBow5G2430, SalBow5G2554,
SalBow5G2686, SalBow5G2712, SalBow5G2814, SalBow5G2834, SalBow5G2865, SalBow5G2868, SalBow5G2888, SalBow5G3253, SalBow5G3590, SalBow5G3907, SalBow5G3929, SalBow5G4000, SalBow5G4030, SalBow5G4034, SalBow5G4197, SalBow5G4258, SalBow5G4274, SalBow5G4281, SalBow5G4406, SalBow5G4460, SalBow5G4490, SalBow5G4733, SalBow5G4867, SalBow5G4924, SalBow5G4952,
SalBow5G4968, SalBow5G5022, SalBow5G5066, SalBow5G5134, SalBow5G5177, SalBow5G5334, SalBow5G5338, SalBow5G5438, SalBow5G5570, SalBow5G5618, SalBow5G5707, SalBow6G0270, SalBow6G0764, SalBow6G0877, SalBow6G0980, SalBow6G0987, SalBow6G1210, SalBow6G1482, SalBow6G1741, SalBow6G1812, SalBow6G2137, SalBow6G2246, SalBow6G2575, SalBow6G2755, SalBow6G2813,
SalBow6G2899, SalBow6G2929, SalBow6G2942, SalBow6G3364, SalBow6G3667, SalBow6G3764, SalBow6G4241, SalBow6G4485, SalBow6G4579, SalBow6G4598, SalBow6G4659, SalBow6G4744, SalBow6G5328, SalBow6G5369, SalBow6G5631, SalBow6G6087, SalBow6G6128, SalBow6G6165, SalBow6G6770, SalBow6G6836, SalBow6G7154, SalBow7G0015, SalBow7G0215, SalBow7G0220, SalBow7G0285,
SalBow7G0394, SalBow7G0498, SalBow7G0506, SalBow7G0574, SalBow7G0642, SalBow7G0686, SalBow7G0849, SalBow7G0862, SalBow7G0992, SalBow7G1044, SalBow7G1124, SalBow7G1280, SalBow7G1297, SalBow7G1544, SalBow7G1920, SalBow7G1984, SalBow7G2184, SalBow7G2192, SalBow7G2322, SalBow7G2390, SalBow7G2581, SalBow7G2663, SalBow7G2667, SalBow7G3134, SalBow7G3667,
SalBow7G3681, SalBow7G4016, SalBow7G4059, SalBow7G4139, SalBow7G4293, SalBow7G4295, SalBow7G4482, SalBow8G0067, SalBow8G0858, SalBow8G1529, SalBow8G1960, SalBow8G2149, SalBow8G2215, SalBow8G2429, SalBow8G3088, SalBow8G3339, SalBow8G3358, SalBow8G3591, SalBow8G3713, SalBow8G3909, SalBow8G3971, SalBow8G3979, SalBow8G4698, SalBow8G5445

Solute transport > carrier-mediated transport > manganese/calcium cation transporter (BICAT) (2):
- SalBow1G6469
- SalBow8G1991

Solute transport > carrier-mediated transport > MPC pyruvate carrier complex (6):
SalBow1G0262, SalBow5G3501, SalBow5G0377, SalBow8G5509, SalBow5G4523, SalBow1G8061

Solute transport > carrier-mediated transport > plastidial nitrite transporter (NITR2) (1):
SalBow7G0869

Solute transport > carrier-mediated transport > plastidial iron permease (PIC1) (1):
- SalBow6G6827

Solute transport > carrier-mediated transport > choline transporter (CHER/CTL1) (1):
SalBow2G3561

Solute transport > carrier-mediated transport > APC superfamily (134):
- SalBow1G0385
- SalBow1G0611
- SalBow1G0747
- SalBow1G1460
- SalBow1G2027
- SalBow1G2438
- SalBow1G2974
- SalBow1G2979
- SalBow1G3834
- SalBow1G4114
- SalBow1G4171
- SalBow1G4931
- SalBow1G5133
- SalBow1G5423
- SalBow1G5501
- SalBow1G5736
- SalBow1G6539
- SalBow1G7723
- SalBow1G7996
- SalBow1G8258
- SalBow1G8440
- SalBow1G8589
- SalBow2G0635
- SalBow2G0768
- SalBow2G1231
- SalBow2G1473
- SalBow2G1680
- SalBow2G1726
- SalBow2G2182
- SalBow2G2293
- SalBow2G2309
- SalBow2G2321
- SalBow2G2457
- SalBow2G2871
- SalBow2G3279
- SalBow3G0063
- SalBow3G0393
- SalBow3G1045
- SalBow3G1081
- SalBow3G1392
- SalBow3G2419
- SalBow3G2813
- SalBow3G3262
- SalBow3G4300
- SalBow4G0569
- SalBow4G0941
- SalBow4G1033
- SalBow4G1724
- SalBow4G1895
- SalBow4G1899
- SalBow4G1926
- SalBow4G2451
- SalBow4G2961
- SalBow4G3110
- SalBow4G3210
- SalBow5G0071
- SalBow5G1013
- SalBow5G1289
- SalBow5G1348
- SalBow5G1879
- SalBow5G2185
- SalBow5G2480
- SalBow5G2501
- SalBow5G2828
- SalBow5G3242
- SalBow5G3392
- SalBow5G4321
- SalBow5G4789
- SalBow5G5299
- SalBow5G5359
- SalBow5G5530
- SalBow6G0231
- SalBow6G0268
- SalBow6G0538
- SalBow6G0634
- SalBow6G0831
- SalBow6G0852
- SalBow6G1318
- SalBow6G1581
- SalBow6G2444
- SalBow6G3302
- SalBow6G4304
- SalBow6G4415
- SalBow6G4759
- SalBow6G4837
- SalBow6G4850
- SalBow6G6034
- SalBow6G6291
- SalBow6G6395
- SalBow6G6544
- SalBow6G7084
- SalBow7G0158
- SalBow7G0767
- SalBow7G0818
- SalBow7G0956
- SalBow7G1149
- SalBow7G1399
- SalBow7G1534
- SalBow7G1778
- SalBow7G1910
- SalBow7G2091
- SalBow7G2160
- SalBow7G2180
- SalBow7G2261
- SalBow7G2306
- SalBow7G2638
- SalBow7G3033
- SalBow7G3434
- SalBow7G3438
- SalBow7G3563
- SalBow7G4097
- SalBow7G4285
- SalBow7G4398
- SalBow8G0747
- SalBow8G0916
- SalBow8G1052
- SalBow8G1464
- SalBow8G1468
- SalBow8G1531
- SalBow8G1636
- SalBow8G1661
- SalBow8G2123
- SalBow8G2182
- SalBow8G2617
- SalBow8G2621
- SalBow8G2694
- SalBow8G2861
- SalBow8G3055
- SalBow8G3081
- SalBow8G3256
- SalBow8G4317
- SalBow8G4399
- SalBow8G5174
- SalBow8G5342

Solute transport > carrier-mediated transport > MOP superfamily (65):
SalBow1G1991, SalBow1G2467, SalBow1G2611, SalBow1G4357, SalBow1G6485, SalBow2G0216, SalBow2G1086, SalBow2G1426, SalBow3G0017, SalBow3G0641, SalBow3G0662, SalBow3G0997, SalBow3G1231, SalBow3G1549, SalBow3G3168, SalBow3G3312, SalBow3G4576, SalBow4G0067, SalBow4G0802, SalBow4G1328, SalBow4G2368, SalBow5G0205, SalBow5G1406, SalBow5G3807, SalBow5G3840,
SalBow5G3968, SalBow5G4008, SalBow5G4323, SalBow5G4687, SalBow6G0356, SalBow6G0769, SalBow6G1243, SalBow6G1389, SalBow6G1721, SalBow6G2189, SalBow6G3073, SalBow6G3129, SalBow6G3368, SalBow6G4784, SalBow6G4987, SalBow6G5397, SalBow6G5861, SalBow6G5987, SalBow6G6515, SalBow7G0418, SalBow7G0496, SalBow7G0508, SalBow7G0835, SalBow7G1248, SalBow7G2415,
SalBow7G2582, SalBow7G3514, SalBow7G3753, SalBow7G3807, SalBow7G4233, SalBow7G4588, SalBow7G4689, SalBow8G0115, SalBow8G0163, SalBow8G0246, SalBow8G3223, SalBow8G3564, SalBow8G4260, SalBow8G4892, SalBow8G5020

Solute transport > carrier-mediated transport > BART superfamily (34):
- SalBow1G5829
- SalBow3G1699
- SalBow8G2888
- SalBow6G5734
- SalBow8G5455
- SalBow4G1432
- SalBow3G0826
- SalBow1G4183
- SalBow3G3705
- SalBow3G1777
- SalBow8G5603
- SalBow6G6867
- SalBow1G6427
- SalBow1G5194
- SalBow3G4188
- SalBow1G7686
- SalBow3G0810
- SalBow6G6325
- SalBow5G2641
- SalBow6G4468
- SalBow8G5156
- SalBow3G1987
- SalBow1G4769
- SalBow3G3703
- SalBow3G4283
- SalBow6G2455
- SalBow5G1934
- SalBow6G5614
- SalBow7G3253
- SalBow7G2118
- SalBow3G0694
- SalBow1G8703
- SalBow1G7971
- SalBow1G6159

Solute transport > carrier-mediated transport > TOC superfamily (35):
- SalBow1G1066
- SalBow1G7582
- SalBow3G0324
- SalBow3G0562
- SalBow6G3820
- SalBow7G4678
- SalBow3G4498
- SalBow3G0252
- SalBow1G3425
- SalBow3G2556
- SalBow3G2182
- SalBow8G3966
- SalBow2G0483
- SalBow8G5361
- SalBow4G3181
- SalBow3G3465
- SalBow5G3211
- SalBow6G3190
- SalBow3G0968
- SalBow7G4085
- SalBow1G6132
- SalBow1G2939
- SalBow7G2698
- SalBow4G2561
- SalBow1G1728
- SalBow8G3984
- SalBow4G1047
- SalBow5G3325
- SalBow1G2332
- SalBow1G6375
- SalBow5G1802
- SalBow1G1256
- SalBow3G0589
- SalBow1G2196
- SalBow7G0345

Solute transport > carrier-mediated transport > IT superfamily (15):
SalBow1G3203, SalBow8G1501, SalBow3G2233, SalBow1G6736, SalBow3G3080, SalBow8G5083, SalBow3G4080, SalBow5G5273, SalBow3G2727, SalBow8G3065, SalBow6G1978, SalBow6G5260, SalBow8G0876, SalBow8G0002, SalBow4G2713

Solute transport > carrier-mediated transport > CPA superfamily (23):
SalBow2G0271 SalBow5G1223 SalBow5G4092 SalBow1G0673 SalBow4G1098 SalBow8G4517 SalBow1G4363 SalBow6G1556 SalBow4G2139 SalBow1G5679 SalBow4G2631 SalBow5G4851 SalBow1G2300 SalBow1G4857 SalBow8G3892 SalBow5G5014 SalBow3G1103 SalBow8G3829 SalBow5G2532 SalBow5G0163 SalBow6G1646 SalBow6G1497 SalBow3G0404

Solute transport > carrier-mediated transport > CDF superfamily (36):
SalBow1G4248 SalBow2G1764 SalBow3G0628 SalBow3G3633 SalBow3G3649 SalBow3G4402 SalBow4G0214 SalBow4G0783 SalBow5G1461 SalBow5G3149 SalBow5G4082 SalBow5G4126 SalBow5G5084 SalBow6G0022 SalBow6G0162 SalBow6G0891 SalBow6G1532 SalBow6G1904 SalBow6G3819 SalBow6G3911 SalBow6G5165 SalBow7G1736 SalBow7G2267 SalBow7G2542 SalBow7G2911
SalBow7G3574 SalBow7G4367 SalBow7G4765 SalBow8G0048 SalBow8G0695 SalBow8G1376 SalBow8G2142 SalBow8G2663 SalBow8G2892 SalBow8G4043 SalBow8G5136
